Phosphatidylglycerol biosynthesis in Pseudomonas batumici

Class: Phospholipid metabolism. Proteins placed by automatic annotation (unreviewed entries).

Sub-pathway: phosphatidylglycerol from CDP-diacylglycerol
Step 2 of 2: phosphatidylglycerophosphatase (EC 3.1.3.27). Genes: UCMB321_4869 (A0A0C2I2Z6)
  a 1,2-diacyl-sn-glycero-3-phospho-(1'-sn-glycero-3'-phosphate) + H2O = a 1,2-diacyl-sn-glycero-3-phospho-(1'-sn-glycerol) + phosphate [RHEA:33751]
